Regulon: PK23067.1 targets
Species: Cannabis sativa
Database: PlantRegMap
Method: promoter scan with the factor's binding motif, no further support

Genes with the motif in their promoter (1593):
PK13180.1_2, PK24616.1_3, PK19663.1, PK04024.1_2, PK24946.1, PK08466.2, PK05907.1_2, PK16352.1_3, PK21157.1, PK27070.1_324, PK03022.1, PK26118.1_5, PK12974.1_2, PK15873.1_2, PK12602.3_2, PK01556.3, PK21446.1_2, PK27070.1_39, PK17622.1, PK28919.1, PK09017.1, PK17012.1_5, PK26141.1_2, PK10900.7, PK16352.1,
PK00661.2, PK03550.1_2, PK22493.1_2, PK22088.2_2, PK06960.1, PK15813.1, PK11459.1_3, PK03639.1, PK07976.2_3, PK21494.1, PK14094.1, PK05482.1_2, PK06292.1_2, PK24513.1_2, PK17861.2, PK01223.1, PK24056.1, PK21832.1, PK02906.2, PK16300.1, PK06159.1, PK00232.1_2, PK00039.23, PK14504.1_2, PK10900.1,
PK06175.1_2, PK02979.1_3, PK28001.1_3, PK06292.1, PK03486.1, PK02216.1, PK28143.1_2, PK10364.1_2, PK21237.1_3, PK15834.1_3, PK19130.1_4, PK19915.1, PK00762.2_3, PK02677.2_33, PK18635.2, PK25303.1_13, PK08155.1_3, PK00171.1, PK05393.1_2, PK10526.1, PK16125.2, PK16299.1_384, PK02101.1_2, PK20215.2_2, PK29589.1_2,
PK24764.1, PK21352.1, PK25192.1_2, PK16381.1, PK24187.2, PK25073.1, PK23725.1, PK09857.2_4, PK03030.1, PK23999.1_2, PK05230.1_4, PK01556.3_4, PK02703.1_3, PK09888.1_4, PK12738.1_2, PK02707.1_4, PK24712.1, PK23306.1, PK17502.1_4, PK29168.1_2, PK12602.3, PK05238.1, PK19993.1_2, PK08875.1, PK11652.1_5,
PK09641.1_2, PK17279.2, PK17560.1_2, PK06424.1_2, PK11811.1, PK27043.1, PK01256.1_2, PK06431.1, PK28598.1_3, PK09008.1_2, PK24735.1, PK27781.1, PK17007.2, PK01271.1, PK01556.3_10, PK02076.1, PK10798.1, PK14266.1, PK24629.2_2, PK06533.3, PK02677.2_9, PK02234.1_3, PK05454.1_2, PK12249.1_2, PK16273.1_3,
PK21132.1, PK14282.2_3, PK09290.1, PK20768.1_2, PK16175.1, PK29204.1_2, PK23348.1, PK00260.1_96, PK18390.1_2, PK01446.1_2, PK11815.1, PK02677.2_47, PK01625.1_2, PK14470.2_4, PK24395.1, PK16402.1, PK04844.6, PK20790.1, PK02239.1_5, PK00260.1_24, PK03189.1, PK13184.1_2, PK21365.1_2, PK17519.1_3, PK23826.1,
PK05577.2_2, PK13887.1, PK12717.2, PK24361.1_2, PK02537.1, PK03337.1, PK17346.2, PK23370.1, PK20164.1_2, PK21648.1, PK00073.1, PK03283.1, PK25593.1_4, PK20862.2, PK06376.1, PK17502.1_2, PK26861.1, PK17385.1, PK02677.2_61, PK22728.1, PK13056.2, PK24057.1, PK00582.1, PK27235.1_2, PK01556.3_12,
PK01925.1, PK17346.1_4, PK17879.1, PK24967.1, PK07379.1_2, PK09888.1_5, PK03823.1_3, PK02376.1, PK05131.3_2, PK17141.1_2, PK03926.1_4, PK01023.3_3, PK24201.1_2, PK16564.1_3, PK18724.2_2, PK17875.1_3, PK24435.1_2, PK20554.1_2, PK18390.1, PK07448.2_2, PK21846.1_3, PK24034.1_3, PK08569.2_2, PK02703.2_2, PK01285.1_2,
PK27070.1_419, PK03372.2, PK18356.1_2, PK22431.1_2, PK15323.2_6, PK25428.1_2, PK20457.1, PK15138.1, PK14319.1_3, PK04091.1_3, PK08296.1, PK03389.3, PK05003.4_2, PK01705.1, PK15840.1_2, PK00989.1_4, PK10556.8, PK12670.1_4, PK28479.1_2, PK13430.2_2, PK01023.14_110, PK16005.1, PK05658.1_2, PK03171.1_5, PK12310.1,
PK12500.1_2, PK20464.1_2, PK19080.1, PK06009.1_4, PK23607.1, PK07079.1, PK07866.1_3, PK25834.1_6, PK10297.1_3, PK01556.3_16, PK06641.1, PK15373.1_3, PK20984.1, PK06325.1, PK07446.1, PK03321.1_2, PK02234.3_3, PK10152.1_2, PK13430.1, PK12906.1_2, PK02677.2_200, PK26387.1, PK00055.6, PK00474.2, PK02799.1_3,
PK21740.1_3, PK18935.1_2, PK08052.1_3, PK08422.1, PK14094.1_2, PK17134.1_2, PK05193.1, PK26398.1, PK04783.1, PK16022.1, PK02019.1_3, PK18441.1, PK12818.2_3, PK24339.1, PK13430.2, PK02987.4_282, PK19221.1, PK25834.1_66, PK09952.3_2, PK12264.1_5, PK22458.1_5, PK03075.1, PK05579.2, PK10587.1_3, PK23191.1_2,
PK21157.1_2, PK28053.1_2, PK03511.1_3, PK10703.2, PK10395.1, PK00762.1_3, PK02092.3_2, PK29518.1_3, PK02703.1_2, PK06175.1, PK05001.1, PK01391.1_4, PK26292.1, PK10718.2_3, PK09172.1, PK23530.1, PK12275.2, PK23299.1_7, PK08765.1, PK02677.1_166, PK25446.1_2, PK08273.1, PK25648.1, PK06161.1_3, PK26129.1_2,
PK25810.1_4, PK23934.1, PK00059.1, PK08508.2, PK08320.1_2, PK24712.1_3, PK20874.1, PK23853.1_4, PK14470.1, PK19960.1, PK07265.1, PK10346.2, PK04064.1_2, PK25664.1_2, PK25410.1, PK15964.1_4, PK01819.1, PK20100.1, PK27522.1, PK02689.2_2, PK02707.1_2, PK28928.1_2, PK10303.2, PK09276.1_2, PK21520.1_3,
PK00768.1_2, PK15459.1, PK06512.2, PK17519.1_2, PK23253.1_2, PK01556.3_9, PK12101.1, PK08967.1_2, PK17598.1, PK01023.14_123, PK01303.1_2, PK04575.1_4, PK01167.2, PK09675.1, PK15021.1, PK04020.3_2, PK02677.2_40, PK04829.1_2, PK06287.2, PK00834.1_5, PK12353.1, PK12856.1, PK12763.1, PK10042.3_2, PK08714.1,
PK10338.1, PK09537.1, PK16456.1, PK25485.1_2, PK05577.1_4, PK09008.1_3, PK27890.1_2, PK16282.1, PK05984.4, PK04739.1, PK24237.1_2, PK05681.2_4, PK12710.1, PK02092.3, PK11948.1, PK16499.1_2, PK14486.1_3, PK06048.1_3, PK00260.1_15, PK26739.1, PK15471.2_2, PK17927.2, PK20046.1, PK09048.1, PK16445.1,
PK06727.1, PK11258.1_3, PK16897.1_4, PK01556.3_5, PK25556.1_2, PK13986.1, PK15530.1, PK18057.1_3, PK07079.2, PK14451.2, PK07240.1_3, PK15488.2_2, PK17861.1, PK15311.2, PK16247.1, PK20599.1_2, PK12974.1, PK17623.1_2, PK27960.1, PK22629.1, PK04380.2_2, PK03639.1_5, PK20710.1, PK01904.3, PK00474.2_2,
PK19012.4_2, PK02282.1_2, PK00861.2, PK00738.1_2, PK08370.1_2, PK12275.2_2, PK07592.1_5, PK06614.4_225, PK23608.1_3, PK04018.1, PK10900.7_2, PK29082.1, PK07115.1, PK25834.1_22, PK18042.2, PK06310.1, PK20391.1_3, PK01556.3_18, PK02987.2_248, PK02787.1_6, PK26606.1, PK21959.1_2, PK14816.2_2, PK27791.1_2, PK15623.1,
PK27388.1, PK02677.2_85, PK15101.2_2, PK19173.2, PK08422.1_2, PK03888.1_2, PK19770.1_2, PK28117.1_8, PK22458.2_5, PK28722.1_4, PK07836.1_3, PK27637.1_2, PK13020.3, PK18694.1, PK20192.1, PK05022.2, PK16848.1_2, PK01023.10, PK18444.3, PK10200.1, PK29628.1, PK02689.3, PK06009.3_2, PK10754.2, PK09414.1,
PK11216.1_2, PK02329.1_19, PK13760.1_2, PK27070.1_411, PK05238.1_3, PK28598.1_4, PK09722.1_3, PK10587.1_2, PK06465.2_3, PK27762.1_2, PK04025.2_3, PK21141.1_2, PK16299.1_270, PK17519.2_3, PK25303.1_16, PK09477.1_4, PK16693.1, PK27070.1_333, PK05682.1, PK01069.1, PK14816.1_2, PK15099.2, PK22589.1, PK17100.1_2, PK26008.1,
PK25182.1_3, PK05572.1, PK00565.3, PK06957.2, PK02677.1_34, PK15851.1, PK03851.3, PK18042.1, PK23253.1, PK21974.1, PK13471.1_2, PK01256.1_3, PK01657.1_6, PK29292.1, PK10261.1_2, PK25834.1_36, PK26339.1, PK24306.1_2, PK00555.1_2, PK17502.1_3, PK02677.1_86, PK27798.1_2, PK08143.1_3, PK08966.3, PK01661.1_3,
PK08190.1_3, PK05238.1_2, PK05336.2, PK03582.1, PK02677.1_74, PK14282.2_2, PK01556.3_14, PK22325.1_2, PK17149.1, PK15462.2, PK13629.3, PK03030.1_2, PK17778.1, PK20812.1_2, PK10297.2, PK12188.1_11, PK07731.1_2, PK15819.1_2, PK10069.1_2, PK13283.1_3, PK06494.1_4, PK06003.2, PK18276.1, PK08745.1, PK18810.1,
PK04323.1_3, PK26062.1, PK03302.1_2, PK01665.5, PK23621.1_4, PK27671.1, PK10773.2, PK02267.1_5, PK02677.2_185, PK22147.1, PK01388.3_3, PK18665.1, PK17207.1_3, PK03320.1, PK26141.1, PK14173.1, PK02902.2_2, PK01654.2_2, PK12784.1, PK14318.1, PK01303.3_3, PK02209.2_2, PK01295.1_5, PK08469.2, PK00599.1_3,
PK02677.1_32, PK07699.1, PK01625.1, PK14317.3, PK16234.1, PK20215.1_3, PK23243.1, PK25529.1_8, PK16406.1, PK05526.2_3, PK02677.2_57, PK02677.1_149, PK26118.1_3, PK10744.1_2, PK02677.1_29, PK21520.1_4, PK29064.1_3, PK13020.1, PK03541.2, PK19081.1_3, PK06920.1_2, PK02549.1, PK24070.1, PK09202.1_5, PK01297.1_3,
PK19234.1, PK09036.1_2, PK24168.1_3, PK28184.1_3, PK04461.1_3, PK10997.1, PK25200.1_2, PK25733.1, PK06076.1, PK26118.1_4, PK00023.1, PK16615.2_3, PK17873.1_4, PK19863.1, PK24237.1, PK17875.1_2, PK06138.1, PK03155.1, PK18444.1, PK28755.1_2, PK14702.1, PK17092.1_3, PK15324.2, PK09419.1, PK20271.1_3,
PK05387.1, PK23512.1_2, PK00393.1, PK09575.1_2, PK15316.1, PK16615.2_2, PK28053.1_3, PK12075.1, PK22950.1_2, PK20870.1, PK01556.3_3, PK03388.3_2, PK25029.1, PK12444.1_4, PK21088.1_3, PK02677.2_89, PK09477.1_3, PK26292.1_2, PK20374.1_2, PK23091.1_2, PK02677.1_45, PK07040.1_11, PK29399.1, PK17927.1, PK23524.4,
PK11007.1_2, PK14831.1_2, PK04941.1_4, PK28838.1_2, PK01970.3_15, PK02987.4_47, PK18000.1_4, PK03632.1, PK25106.1, PK00997.1_4, PK15964.1_3, PK16958.1_2, PK03632.3_2, PK07901.1, PK13184.1, PK06481.1_2, PK13629.7, PK22458.2, PK05022.2_2, PK00596.2, PK00582.1_2, PK15937.1, PK00572.1_3, PK15471.2, PK18678.1,
PK04490.2, PK17346.1_6, PK23257.1_3, PK02677.2_86, PK07667.1, PK05482.2_3, PK12665.1, PK00417.1_2, PK03331.2, PK14544.1_3, PK11357.3, PK18415.1_4, PK27992.1, PK14047.1, PK04490.1, PK23247.1_2, PK05867.1, PK25200.1_3, PK14693.1_3, PK00599.1_2, PK04649.1, PK09990.1, PK12275.1, PK06360.1, PK29165.1,
PK27094.1, PK05516.1, PK17181.1, PK10087.2, PK16727.2_2, PK09193.1, PK16123.1, PK11119.1_2, PK14476.1_2, PK16203.1, PK17750.1_2, PK10983.5_19, PK27087.1, PK18545.1_2, PK26062.1_2, PK22557.1, PK08052.2_2, PK05553.2_2, PK02929.1, PK14141.2, PK11459.2_4, PK02987.2_241, PK25400.1, PK11868.1, PK27798.1,
PK02245.1_2, PK22836.1, PK00030.1, PK04759.2_3, PK05003.3, PK01039.1, PK17207.1_2, PK05393.1, PK19341.1, PK21474.2, PK15996.2, PK22590.1_3, PK05206.1_5, PK17967.1_3, PK06232.6, PK04487.1_3, PK12409.1_2, PK12738.1, PK07732.1, PK20391.1, PK10950.1, PK18138.1, PK19070.1_2, PK13245.1, PK11317.5,
PK02814.1_3, PK04380.1_3, PK13887.1_2, PK04380.2, PK07836.1_4, PK15138.1_2, PK03627.1, PK01059.1_2, PK27070.1_188, PK14319.1, PK02530.1_2, PK10737.2_2, PK25182.1_2, PK11743.1_2, PK07624.1_3, PK01047.1_4, PK01656.4_2, PK06515.3_3, PK15112.1, PK25239.1, PK19012.4, PK01383.1, PK09036.1, PK18057.1_2, PK07463.1_2,
PK04380.1_4, PK01556.3_19, PK06481.1, PK13162.1, PK26821.1, PK18205.2, PK08612.1_3, PK07079.1_2, PK11287.1, PK08246.1_3, PK17181.1_2, PK14331.1_2, PK07973.1_2, PK08834.1_4, PK00147.1, PK20932.1, PK08469.1, PK05131.3, PK03437.1, PK03657.1_3, PK06048.1, PK18441.1_4, PK22308.1_2, PK02987.2_38, PK17519.2_2,
PK19915.1_2, PK00239.1, PK00838.1_2, PK08815.1, PK06877.1, PK10551.2, PK05572.6, PK22727.1_2, PK16175.1_3, PK24473.1_3, PK29165.1_2, PK20446.1, PK06849.1, PK02906.3, PK09554.1, PK00290.1_2, PK25834.1_71, PK10773.1, PK02437.1, PK10936.1_3, PK04139.1, PK03851.3_2, PK22591.1_2, PK01391.1_5, PK25240.1,
PK06623.1, PK09862.1_2, PK29493.1, PK25189.1, PK02677.2_238, PK17041.1_2, PK23379.1_2, PK06232.2_3, PK17707.2_2, PK10718.1_4, PK02677.2_53, PK21810.1, PK18665.1_2, PK26837.1_2, PK23299.1_21, PK16299.1_23, PK00762.3_3, PK03926.1_2, PK18357.1, PK14633.1_3, PK14700.1_3, PK07144.2, PK01956.1_5, PK09161.1_3, PK10784.1_2,
PK02987.4_291, PK25694.1, PK10921.1, PK03511.3, PK12181.1_2, PK17181.1_3, PK14141.1, PK04941.1_2, PK14087.1_2, PK13735.1, PK16299.1_17, PK05922.1_2, PK13611.1_5, PK14369.1, PK21846.1, PK00338.1_3, PK04941.1_3, PK22313.2, PK21245.2, PK06109.1_2, PK26250.1_2, PK27366.1_2, PK29518.3_2, PK25140.1, PK11123.1_2,
PK05339.3, PK26000.2, PK05885.1_4, PK25733.1_2, PK28514.1, PK02960.1_3, PK13692.4_16, PK10242.2, PK12581.2, PK03632.3, PK01556.3_7, PK21245.1, PK07951.1_2, PK06614.4_21, PK19583.1_4, PK01908.1_2, PK09314.1_2, PK10042.3, PK02677.1_40, PK13471.1_3, PK08569.1_4, PK23064.2_2, PK23287.2, PK08506.1_2, PK13611.1_4,
PK00757.1, PK11438.1, PK12580.1, PK06703.1_2, PK16615.1_2, PK19012.1_3, PK02677.2_56, PK02677.2_136, PK02677.2_12, PK14233.3, PK24397.1, PK19813.3_3, PK10287.1, PK17753.1, PK18964.1, PK16727.1, PK01198.2, PK24733.1, PK00010.1, PK20597.1_3, PK12856.1_2, PK07422.1_2, PK10701.1_5, PK09722.1_2, PK07422.1_3,
PK26371.1_3, PK09178.1_2, PK09226.1, PK00474.1, PK26371.1_2, PK12314.1_2, PK28531.1, PK03372.3, PK11067.1, PK23847.1, PK09218.1, PK00507.1_2, PK02677.1_71, PK13440.1, PK14282.2, PK23348.1_3, PK22589.1_6, PK29702.1, PK02557.1_2, PK17230.1_2, PK01094.1_3, PK01491.1, PK19390.1, PK02209.1_3, PK06004.1,
PK24735.1_4, PK08143.1_4, PK04490.1_2, PK29235.1, PK16445.1_2, PK02677.1_75, PK02677.2_41, PK02677.1_50, PK27925.1_3, PK11800.1_2, PK22458.1, PK11381.1_6, PK28755.1, PK07951.1_3, PK02960.1_2, PK02267.1, PK04488.1, PK19218.1, PK06106.1_2, PK21302.2, PK25167.1_2, PK04844.4, PK05431.1, PK25339.1_5, PK20606.1_3,
PK02126.1_2, PK12245.1_2, PK21099.1, PK12906.1, PK10510.1_2, PK01023.2_3, PK09862.2, PK13128.1, PK14605.1, PK18205.2_2, PK03649.1_3, PK08918.1_2, PK17114.1_3, PK01970.1_57, PK00139.1_3, PK05081.1, PK12741.1_2, PK26074.1, PK06960.1_3, PK23259.2_2, PK27070.1_272, PK17435.2, PK09544.1, PK13918.1, PK12319.2,
PK06287.1, PK02677.1_44, PK18978.1_2, PK18697.1_2, PK06250.1_2, PK05394.1, PK22684.1_3, PK15364.1_2, PK07079.2_2, PK15386.1_10, PK03837.5, PK00290.1, PK22948.1_2, PK10737.1_2, PK11315.1, PK01422.1, PK01556.3_20, PK28752.1, PK02677.1_193, PK17707.1_4, PK09389.2, PK05658.1_5, PK17560.2_2, PK10631.1_2, PK27562.1_2,
PK04859.2_2, PK27666.1, PK01303.3_2, PK28022.1, PK03883.1, PK28022.1_3, PK00942.1, PK16299.1_294, PK21150.1_3, PK05230.1, PK11049.1_2, PK24735.1_7, PK13050.1, PK22358.1_2, PK08153.1, PK01401.2, PK17519.1, PK15352.1_2, PK11144.1, PK18000.1_3, PK25119.1, PK13245.2, PK05482.2, PK08966.3_2, PK06018.1,
PK06751.1, PK19716.2_2, PK18955.1, PK02239.1_3, PK19333.1_3, PK02712.1, PK16339.1, PK09607.1, PK01556.3_6, PK18915.1_11, PK05022.1, PK07750.1_2, PK05447.1, PK07750.1, PK05577.2, PK00393.1_2, PK17437.1, PK27108.1_3, PK26908.1_4, PK08128.1_2, PK11176.6, PK03861.2_2, PK04457.1, PK12670.1_3, PK02537.1_2,
PK05048.1, PK19813.1_2, PK02694.1_4, PK05097.1, PK25834.1_46, PK02677.1_167, PK15055.1_2, PK17114.1_4, PK26775.1_2, PK02677.1_46, PK20745.1_2, PK05553.2, PK09266.1_2, PK20112.1_2, PK23512.1, PK21918.1, PK19197.1, PK18694.1_3, PK04380.1_2, PK13169.1, PK25510.2, PK07896.2, PK05003.3_2, PK06424.1, PK15569.1,
PK06177.1, PK13314.1, PK14633.1_5, PK00876.2_2, PK22263.1_2, PK08881.1_3, PK17114.1_5, PK22950.1_3, PK00565.1_3, PK20013.1, PK06232.1, PK21150.1_5, PK11104.1, PK03590.1_2, PK10784.2_2, PK21082.1, PK12101.1_2, PK24146.1, PK15637.1, PK11119.1_3, PK08330.1, PK14809.1, PK18587.1_10, PK14693.1_4, PK06465.4_2,
PK16862.1, PK17092.1_4, PK04538.2, PK13902.5_3, PK10954.1, PK02987.4_295, PK10983.22_2, PK03958.1, PK07240.1_4, PK12188.1_8, PK26750.1, PK01520.1, PK00456.2, PK16897.1_5, PK22325.1, PK12629.1_3, PK03724.1, PK18649.1, PK07040.1_18, PK24549.1_2, PK00757.2, PK16352.2, PK09441.1, PK00915.1_4, PK08420.2,
PK19198.1, PK01904.2, PK23999.1, PK04091.1_2, PK15101.2, PK09441.1_2, PK01844.1_5, PK29388.1_4, PK02709.1_2, PK20150.1, PK14470.4, PK15112.1_2, PK07379.1, PK18702.1, PK00834.2_4, PK00232.1_3, PK05022.1_2, PK15373.1_2, PK16299.1_295, PK27781.1_2, PK23812.1_2, PK04025.2_2, PK17657.1, PK03415.1, PK13444.2,
PK08381.1_2, PK22259.1, PK13429.1_3, PK01613.1, PK02165.2, PK12217.2, PK22275.1, PK02677.1_199, PK02677.2_201, PK11274.2, PK10900.2, PK25073.1_2, PK12054.1, PK17880.1, PK04739.1_2, PK04163.1_3, PK19303.1_2, PK22907.1, PK15550.1, PK01487.1_411, PK26118.1_2, PK09658.1, PK09857.1, PK01446.1, PK07551.1_2,
PK10346.2_2, PK18685.2, PK28637.1_2, PK18301.1, PK27041.1, PK11459.2_3, PK27563.1, PK19813.2_2, PK15342.1_4, PK05922.2, PK13931.1, PK06159.2, PK22703.1, PK24691.1, PK23306.1_2, PK25069.1_2, PK05526.1_3, PK02939.1, PK09639.3, PK12217.1, PK26076.1, PK09479.2, PK09989.1_4, PK09537.2_2, PK02677.1_174,
PK09396.1, PK23387.1_3, PK03171.1_6, PK10521.1, PK09537.1_2, PK14470.2_3, PK00507.2_3, PK02073.2, PK23362.1_4, PK14331.1_3, PK11452.1_2, PK17717.1, PK15834.2_3, PK08491.1, PK10987.1_3, PK08090.1_3, PK25817.1, PK22022.1_2, PK04751.2, PK27070.1_342, PK11721.1, PK13914.3, PK09419.1_2, PK05482.1_3, PK11739.1_2,
PK16753.1_3, PK27366.1, PK14393.1_3, PK18700.1, PK14304.1_2, PK00648.1_3, PK05474.1, PK18026.1_2, PK26081.1_2, PK10192.3_3, PK13020.2_2, PK06515.2, PK13738.1, PK29021.1, PK27070.1_449, PK10669.1_2, PK11049.4, PK01297.2_3, PK17025.1_2, PK18508.1, PK11459.1_2, PK18057.2, PK17848.1, PK21740.1_2, PK13760.1_3,
PK25017.1_2, PK27577.1, PK10551.2_2, PK13020.1_2, PK04800.1_5, PK21869.1, PK23272.1, PK04024.2, PK16299.1_303, PK03515.1, PK01520.1_4, PK13056.1, PK01568.1_2, PK12306.1, PK25817.1_2, PK02929.2, PK19602.1, PK15342.1, PK05435.1, PK27070.1_307, PK21446.1, PK20862.1, PK02394.1, PK16273.3, PK17560.1,
PK00661.1, PK27070.1_172, PK29399.1_2, PK22846.1, PK13444.1, PK21984.1, PK08815.2, PK29348.1_2, PK19333.1, PK11030.2_2, PK27108.1_5, PK08901.1, PK02677.1_12, PK25045.1, PK07265.1_2, PK02677.2_92, PK28392.1, PK01047.2_2, PK09537.2, PK10701.1_3, PK02630.1, PK13669.1, PK03907.1_4, PK06465.3, PK03305.1_4,
PK01047.2, PK12275.1_2, PK24712.1_2, PK23621.1_3, PK02677.2_105, PK24733.1_2, PK17892.1, PK23381.1, PK27070.1_405, PK22172.1, PK17075.1_3, PK27070.1_300, PK12409.1, PK07976.2_2, PK09861.1_23, PK27972.1_2, PK27070.1_599, PK14548.1_9, PK09896.1_2, PK07812.1_2, PK22036.1_2, PK10025.1, PK09295.1_3, PK05336.3, PK28418.1_11,
PK10242.1, PK02557.1, PK12114.3_2, PK01738.2_4, PK21959.1, PK25552.1, PK14869.1_2, PK13968.1, PK23169.1_2, PK29284.1_4, PK20551.1, PK24629.2, PK14064.1, PK16615.1_4, PK06474.2, PK27070.1_90, PK05387.1_2, PK25130.1, PK11582.1, PK00641.1, PK05103.4, PK05760.1_5, PK03422.1, PK02061.1_3, PK06614.4_218,
PK21186.1_2, PK09489.1_2, PK01487.1_743, PK03244.1, PK26590.1, PK04310.1, PK21469.1, PK08473.1_3, PK14319.7, PK19179.2_2, PK13894.1_2, PK17283.1, PK05482.1, PK12818.20_3, PK02412.1, PK24278.1, PK02677.1_35, PK23236.1_2, PK26812.1, PK08675.1_2, PK07448.2, PK18634.1_2, PK22308.1_3, PK10983.31, PK16035.1,
PK05003.4, PK27394.1, PK02061.1_2, PK13444.2_2, PK17529.1_4, PK02707.1_3, PK10804.1, PK25119.1_2, PK19232.1, PK14504.1, PK01657.1_4, PK07301.4, PK08258.2_3, PK26737.1, PK12814.1_5, PK12581.2_2, PK09340.1, PK11452.1, PK13930.1, PK17519.2, PK01303.1_4, PK12840.1, PK07842.1_3, PK01941.1, PK26000.1_5,
PK11304.1, PK22384.1, PK28142.1_2, PK29647.1_5, PK17279.2_2, PK06352.1, PK01734.2_2, PK22494.1_2, PK02665.2, PK10192.3, PK28654.1_2, PK13020.2, PK18935.1, PK20724.1, PK19173.2_37, PK19916.1, PK15364.1, PK23348.1_2, PK11176.1, PK07109.1, PK03019.1, PK17542.1_2, PK08258.2, PK09639.1, PK02677.1_109,
PK16812.1_2, PK15992.1_2, PK02979.3_3, PK06575.1, PK17944.1, PK17381.1_2, PK02245.1, PK24508.1_3, PK06703.2, PK11578.1, PK27070.1_73, PK06076.1_2, PK14318.2, PK00851.1, PK13894.1, PK13430.1_2, PK19768.1_3, PK26418.1_2, PK07312.1, PK21245.2_2, PK18697.1, PK16275.2_2, PK25045.1_2, PK02703.2, PK05447.1_3,
PK03582.2, PK14278.9, PK13101.1_3, PK15055.1, PK27477.1_2, PK28006.1_3, PK08128.1, PK10003.1_3, PK01028.16, PK04750.2, PK08460.3, PK13829.1, PK08203.1_4, PK12627.1_2, PK01556.3_17, PK07103.1_2, PK11930.2_2, PK02677.1_9, PK29748.1_2, PK01556.3_8, PK00975.1_2, PK12932.1_2, PK28752.1_2, PK13931.1_3, PK24306.1_3,
PK23287.1, PK20489.1_2, PK07951.1_4, PK11240.2_3, PK24742.1, PK15267.1_2, PK11743.1, PK15323.1_5, PK02799.1_2, PK24735.1_3, PK03474.1_3, PK10987.1_2, PK17496.1_2, PK27118.1_2, PK10071.1_2, PK11258.1_5, PK09161.1_2, PK02677.2_208, PK01517.1, PK22961.1_2, PK03207.2_2, PK27522.1_2, PK28001.1_2, PK17560.5, PK17968.1,
PK28131.1, PK00834.3_2, PK17529.1_5, PK26628.1_2, PK02294.1_2, PK10003.2_3, PK06376.1_4, PK16299.1_140, PK01556.3_2, PK09266.1_4, PK10773.1_2, PK09288.2, PK25446.1, PK23842.1, PK00366.2, PK28418.1_37, PK12319.2_2, PK18802.1, PK25894.1, PK08466.1, PK08549.1_3, PK05197.2, PK00941.1, PK04575.1_3, PK15311.1,
PK05103.3, PK15123.1, PK01720.1, PK23672.1_2, PK05852.1, PK19682.1_2, PK13624.2, PK00915.1_5, PK00555.2_2, PK29456.1_6, PK00507.1_3, PK00030.2, PK13279.1_2, PK10871.1_2, PK15783.1, PK17944.1_2, PK00507.2_2, PK24549.1, PK15550.1_2, PK20296.1, PK28598.1, PK26908.1_2, PK23273.1_2, PK13379.1_2, PK18915.1_3,
PK00260.1_173, PK03649.1_4, PK20742.1_2, PK09013.1, PK15323.2_2, PK25428.1, PK13824.1, PK02677.2_36, PK08080.1, PK22684.1, PK06792.1, PK18410.1_3, PK17940.1, PK18410.1_2, PK05482.2_2, PK05714.1, PK08320.1, PK17892.1_2, PK27852.1_2, PK16175.1_5, PK14387.1, PK02799.1_4, PK16299.1_380, PK09389.1_2, PK24508.1_2,
PK03321.2_2, PK01302.1, PK29518.3, PK20833.1, PK09257.1, PK02677.2_232, PK01734.2, PK12732.1, PK20400.1, PK21513.1_3, PK08353.1, PK12643.1, PK01023.7_4, PK00375.1, PK00975.1, PK02376.1_2, PK09140.1_2, PK29284.1
